glycine biosynthesis III

Organism: Zea mays P39
Source: MaizeGDB_E2P2_P39 E2P2 pathway table (computationally predicted pathway/genome database)

Identifier: GLYSYN-ALA-PWY
Pathway class: Glycine Biosynthesis
Evidence in the reference record: computational

Summary (from the reference record of this pathway):
General Background

Saccharomyces cerevisiae can biosynthesize glycine via three different pathways.

When the cells are grown with glucose as the carbon source, two alternative pathways operate. In one pathway L-threonine aldolase, encoded by GLY1, produces glycine from L-threonine (which is produced from the glycolytic intermediate oxaloacetate) (see glycine biosynthesis IV). In the other pathway glycine is formed from L-serine (a product of 3-phospho-D-glycerate, another glycolytic intermediate) via two serine hydroxymethyltransferases - a cytosolic enzyme (SHMT2) and a mitochondrial enzyme (SHMT1) (see glycine biosynthesis I). The two isoforms are reported to work in opposite directions, depending on the culture conditions [PMID 9398220].

When the cells are grown with a non-fermentable carbon source, such as ethanol and acetate, glycine is produced from glyoxylate, a product of the glyoxylate cycle, by the enzyme alanine--glyoxylate aminotransferase 1 (see glycine biosynthesis III).

About This Pathway

alanine--glyoxylate aminotransferase 1 is one of three different enzymes used for glycine synthesis in Saccharomyces cerevisiae. This enzyme is active only during growth on non-fermentable carbon sources, and enables Saccharomyces cerevisiae to grow on ethanol as sole carbon source, by alleviating the need for glycolytic intermediates as the precursors for glycine [PMID 14745783].

Alanine--glyoxylate transaminase is widely distributed, and has been documented in archaea, bacteria and eukaryota.

Steps:
1. glyoxylate + L-alanine <=> glycine + pyruvate (EC 2.6.1.44; ALANINE--GLYOXYLATE-AMINOTRANSFERASE-RXN)
   enzyme: alanine--glyoxylate transaminase, encoded by Zm00040ab006090, Zm00040ab017360, Zm00040ab036660, Zm00040ab125810, Zm00040ab309310, Zm00040ab309340, Zm00040ab309400

Genes (7): Zm00040ab006090, Zm00040ab017360, Zm00040ab036660, Zm00040ab125810, Zm00040ab309310, Zm00040ab309340, Zm00040ab309400
